Glycolysis in Hyphomonas chukchiensis

Class: Carbohydrate degradation. Proteins placed by automatic annotation (unreviewed entries).

Sub-pathway: D-glyceraldehyde 3-phosphate and glycerone phosphate from D-glucose
Step 2 of 4: glucose-6-phosphate isomerase (EC 5.3.1.9). Genes: pgi (HY30_09160, A0A062UCW0)
  alpha-D-glucose 6-phosphate = beta-D-fructose 6-phosphate [RHEA:11816]

Sub-pathway: D-glyceraldehyde 3-phosphate from glycerone phosphate
Step 1 of 1: triose-phosphate isomerase (EC 5.3.1.1). Genes: tpiA (HY30_10355, A0A062U6G9)
  D-glyceraldehyde 3-phosphate = dihydroxyacetone phosphate [RHEA:18585]

Sub-pathway: pyruvate from D-glyceraldehyde 3-phosphate
Step 2 of 5: phosphoglycerate kinase (EC 2.7.2.3). Genes: pgk (HY30_02125, A0A062USC0)
  (2R)-3-phosphoglycerate + ATP = (2R)-3-phospho-glyceroyl phosphate + ADP [RHEA:14801]
Step 3 of 5: phosphoglycerate mutase (2,3-diphosphoglycerate-dependent) (EC 5.4.2.11); phosphoglycerate mutase (2,3-diphosphoglycerate-independent) (EC 5.4.2.12). Genes: gpmA (HY30_13320, A0A062UKE7)
  (2R)-2-phosphoglycerate = (2R)-3-phosphoglycerate [RHEA:15901]
Step 4 of 5: phosphopyruvate hydratase (EC 4.2.1.11). Genes: eno (HY30_08665, A0A062UGJ3)
  (2R)-2-phosphoglycerate = phosphoenolpyruvate + H2O [RHEA:10164]
Step 5 of 5: pyruvate kinase (EC 2.7.1.40). Genes: HY30_07305 (A0A062UHJ2)
  pyruvate + ATP = phosphoenolpyruvate + ADP + H(+) [RHEA:18157]

Not placed at a step:
Other members. Genes: HY30_02130 (A0A062UTM7)
